Lipoprotein biosynthesis (signal peptide cleavage) in Chryseobacterium scophthalmum

Class: Protein modification. Proteins placed by automatic annotation (unreviewed entries).

Other members. Genes: lspA (SAMN05421769_2152, A0A1N6H2N0)
